Carbohydrates and related molecules in Lactobacillus apinorum Fhon13
Subsystem of EMBL GEMs Lactobacillus apinorum Fhon13, a genome-scale metabolic model of Lactobacillus apinorum Fhon13. It holds 4 reactions and 3 genes.
The model file names no subsystems; reactions are grouped by the subsystem or pathway that their identifiers have in BiGG, VMH, KEGG or MetaCyc, so a group may be only a fragment of its pathway.

- L-Arabinose + H+ + Nicotinamide adenine dinucleotide phosphate - reduced <=> Nicotinamide adenine dinucleotide phosphate + L Arabinitol in the cytosol. Arabinose reductase (EC 1.1.1.2, 1.1.1.21), encoded by WP_053950454.1.
- 2 Glyoxylate + H+ => CO2 + 2 Hydroxy 3 oxopropanoate in the cytosol. Glyoxalate carboligase (EC 4.1.1.47), no gene assigned.
- (R)-Glycerate + Nicotinamide adenine dinucleotide <=> H+ + Nicotinamide adenine dinucleotide - reduced + 2 Hydroxy 3 oxopropanoate in the cytosol. 2 hydroxy 3 oxopropionate reductase  NAD (EC 1.1.1, 1.1.1.60), encoded by WP_053950386.1.
- ATP + D Gluconate => 6-Phospho-D-gluconate + ADP + H+ in the cytosol. Gluconokinase (EC 2.7.1.12), encoded by WP_053950295.1.